# Carbohydrate metabolism > nucleotide sugar biosynthesis > UDP-D-galacturonic acid biosynthesis > UDP-D-glucuronic acid 4-epimerase

Organism: Sequoiadendron giganteum
Source: MapMan bin assignment (PLAZA 5.0)

Genes assigned to this bin (6):
SEGI_10507, SEGI_19268, SEGI_29682, SEGI_07004, SEGI_01747, SEGI_35449

Identifier: 3.13.4.1
Parent bin: Carbohydrate metabolism > nucleotide sugar biosynthesis > UDP-D-galacturonic acid biosynthesis
